FAD biosynthesis in Kordiimonas lacus

Class: Cofactor biosynthesis. Proteins placed by automatic annotation (unreviewed entries).

Sub-pathway: FAD from FMN
Step 1 of 1: FAD synthase (EC 2.7.7.2); riboflavin kinase (EC 2.7.1.26). Genes: SAMN04488071_1396 (A0A1G6XWN7)
  FMN + ATP + H(+) = FAD + diphosphate [RHEA:17237]
  riboflavin + ATP = FMN + ADP + H(+) [RHEA:14357]
